Monobactam biosynthesis - Dactylosporangium sp. AC04546
KEGG pathway dact00261
Organism: Dactylosporangium sp. AC04546 (Prokaryotes > Bacteria > Actinomycetota > Dactylosporangium)
Derived from the reference map by orthology, which does not show that the pathway is active here.
Only part of this genome's gene assignments is listed here.
Class: Metabolism > Biosynthesis of other secondary metabolites

Monobactams are beta-lactam antibiotics containing a monocyclic beta-lactam nucleus, which is structurally different from penicillin and cephalosporin core structures with another fused ring. This diagram shows biosynthesis of nocardicin A, a naturally occurring monobactam, via the pentapeptide formed by condensation of L-4-hydroxyphenylglycine (L-pHPG), L-arginine and L-serine. Other naturally occurring monobactams are also shown but the biosynthetic pathway is not yet fully characterized. Sulfazecin and other 3-aminomonobactamic acid derivatives are derived from serine or threonine, and tabtoxinine-beta-lactam is a phytotoxin. Aztreonam, a synthetic monobactam originally isolated as SQ 26,180 from Chromobacterium violaceum, is the first clinically used monobactam.

## Reactions
  Sulfate => Adenylyl sulfate. ATP + Sulfate <=> Diphosphate + Adenylyl sulfate (R00529, EC 2.7.7.4). Catalysed by sulfate adenylyltransferase subunit 1: cysN (KZZ52_04685); sulfate adenylyltransferase subunit 2: cysD (KZZ52_04680); sulfate adenylyltransferase: cysC (KZZ52_55810).
  Pyruvate + L-Aspartate 4-semialdehyde => (2S,4S)-4-Hydroxy-2,3,4,5-tetrahydrodipicolinate. L-Aspartate 4-semialdehyde + Pyruvate <=> (2S,4S)-4-Hydroxy-2,3,4,5-tetrahydrodipicolinate + H2O (R10147, EC 4.3.3.7). Catalysed by 4-hydroxy-tetrahydrodipicolinate synthase: KZZ52_21220.
  (2S,4S)-4-Hydroxy-2,3,4,5-tetrahydrodipicolinate => 2,3,4,5-Tetrahydrodipicolinate. 2,3,4,5-Tetrahydrodipicolinate + NAD+ + H2O <=> (2S,4S)-4-Hydroxy-2,3,4,5-tetrahydrodipicolinate + NADH + H+ (R04198, EC 1.17.1.8). Catalysed by 4-hydroxy-tetrahydrodipicolinate reductase: dapB (KZZ52_07960).
  (2S,4S)-4-Hydroxy-2,3,4,5-tetrahydrodipicolinate => 2,3,4,5-Tetrahydrodipicolinate. 2,3,4,5-Tetrahydrodipicolinate + NADP+ + H2O <=> (2S,4S)-4-Hydroxy-2,3,4,5-tetrahydrodipicolinate + NADPH + H+ (R04199, EC 1.17.1.8). Catalysed by 4-hydroxy-tetrahydrodipicolinate reductase: dapB.
  3-(4-Hydroxyphenyl)pyruvate => (S)-4-Hydroxymandelate. 3-(4-Hydroxyphenyl)pyruvate + Oxygen <=> (S)-4-Hydroxymandelate + CO2 (R06632, EC 1.13.11.46). Catalysed by 4-hydroxymandelate synthase: hppD (KZZ52_12680).
